D-ribose degradation in Metallosphaera sedula DSM 5348

Class: Carbohydrate metabolism. Proteins placed by automatic annotation (unreviewed entries).

Sub-pathway: D-ribose 5-phosphate from beta-D-ribopyranose
Step 2 of 2: ribokinase (EC 2.7.1.15). Genes: rbsK (Msed_0185, A4YD60)
  D-ribose + ATP = D-ribose 5-phosphate + ADP + H(+) [RHEA:13697]
